Pathway: Integrated stress response (ISR) signaling pathway - Puccinia striiformis f. sp. tritici (wheat yellow rust fungus)
KEGG pathway pstr04156
Organism: Puccinia striiformis f. sp. tritici (wheat yellow rust fungus) (Eukaryotes > Fungi > Basidiomycetes > Pucciniomycetes)
Derived from the reference map by orthology, which does not show that the pathway is active here.
Class: Cellular Processes > Cell growth and death

Genes:
  Pst134EA_028159: hypothetical protein [K09490; EC 5.6.1.10]
  Pst134EA_020753: hypothetical protein [K16196; EC 2.7.11.1]
  Pst134EA_028960: hypothetical protein [K08341]
  Pst134EA_018985: hypothetical protein [K04079]
  Pst134EA_005248: hypothetical protein [K22758]
  Pst134EA_011481: hypothetical protein [K23010; EC 3.4.24.-]
  Pst134EA_022738: hypothetical protein [K23010; EC 3.4.24.-]
  Pst134EA_027786: hypothetical protein [K08675; EC 3.4.21.53]
  Pst134EA_004851: hypothetical protein [K03237]
  Pst134EA_013740: hypothetical protein [K03237]
  Pst134EA_002426: hypothetical protein [K03238]
  Pst134EA_027773: hypothetical protein [K03242]
  Pst134EA_017442: hypothetical protein [K03239]
  Pst134EA_017661: hypothetical protein [K03754]
  Pst134EA_002726: hypothetical protein [K03241]
  Pst134EA_002740: hypothetical protein [K03241]
  Pst134EA_002877: hypothetical protein [K03680]
  Pst134EA_019060: hypothetical protein [K03240]
  Pst134EA_032260: uncharacterized protein [K03240]
  Pst134EA_005562: hypothetical protein [K06269; EC 3.1.3.16]
  Pst134EA_011285: hypothetical protein [K06269; EC 3.1.3.16]
  Pst134EA_019689: hypothetical protein [K04043]
  Pst134EA_011583: hypothetical protein [K04077; EC 5.6.1.7]
  Pst134EA_000076: hypothetical protein [K07203; EC 2.7.11.1]
  Pst134EA_031788: uncharacterized protein [K07203; EC 2.7.11.1]
  Pst134EA_002684: hypothetical protein [K08266]
  Pst134EA_027879: hypothetical protein [K07232; EC 4.3.2.7]
  Pst134EA_031951: uncharacterized protein [K07232; EC 4.3.2.7]
